Protein biosynthesis > mRNA quality control > Exon Junction complex (EJC) > core components > component Y14
Brassica napus, MapMan bin assignment (PLAZA 5.0)

Identifier: 17.3.1.1.3
Parent bin: Protein biosynthesis > mRNA quality control > Exon Junction complex (EJC) > core components

Genes assigned to this bin (6):
A05p19520, A06p02460, A08p02680, C03p90160, C06p06630, C06p13130
